(R)-pantothenate biosynthesis in Brevundimonas halotolerans

Class: Cofactor biosynthesis. Proteins placed by automatic annotation (unreviewed entries).

Sub-pathway: (R)-pantoate from 3-methyl-2-oxobutanoate
Step 1 of 2: 3-methyl-2-oxobutanoate hydroxymethyltransferase (EC 2.1.2.11). Genes: panB (FHS65_000072, A0A7W9A0V9)
  (6R)-5,10-methylene-5,6,7,8-tetrahydrofolate + 3-methyl-2-oxobutanoate + H2O = 2-dehydropantoate + (6S)-5,6,7,8-tetrahydrofolate [RHEA:11824]

Sub-pathway: beta-alanine from L-aspartate
Step 1 of 1: aspartate 1-decarboxylase (EC 4.1.1.11). Genes: panD (FHS65_000915, A0A7W9E7Y4)
  L-aspartate + H(+) = beta-alanine + CO2 [RHEA:19497]

Sub-pathway: (R)-pantothenate from (R)-pantoate and beta-alanine
Step 1 of 1: pantoate--beta-alanine ligase (AMP-forming) (EC 6.3.2.1). Genes: panC (FHS65_000091, A0A7W9A0W2)
  (R)-pantoate + beta-alanine + ATP = (R)-pantothenate + AMP + diphosphate + H(+) [RHEA:10912]
